Organism: Flexibacter flexilis DSM 6793. Proteins placed by automatic annotation (unreviewed entries).

Sub-pathway: glycine from L-threonine
Step 2 of 2: glycine C-acetyltransferase (EC 2.3.1.29). Genes: kbl (SAMN05421780_102196, A0A1I1FHW2)
  glycine + acetyl-CoA = (2S)-2-amino-3-oxobutanoate + CoA [RHEA:20736]

Pathway: L-threonine degradation via oxydo-reductase pathway (amino-acid degradation) in Flexibacter flexilis DSM 6793.
